Organism: Carica papaya
Source: MapMan bin assignment (PLAZA 5.0)

Genes assigned to this bin (1):
- Cpa.g.sc1.139

MapMan bin: Coenzyme metabolism > prenylquinone biosynthesis > accessory protein activities > accessory protein (COQ4)
Identifier: 7.8.5.1
Parent bin: Coenzyme metabolism > prenylquinone biosynthesis > accessory protein activities
